L-leucine biosynthesis in Frateuria aurantia DSM 6220

Class: Amino-acid biosynthesis. Proteins placed by automatic annotation (unreviewed entries).

Sub-pathway: L-leucine from 3-methyl-2-oxobutanoate
Step 1 of 4: 2-isopropylmalate synthase (EC 2.3.3.13). Genes: leuA (Fraau_3195, H8L1B0)
  3-methyl-2-oxobutanoate + acetyl-CoA + H2O = (2S)-2-isopropylmalate + CoA + H(+) [RHEA:21524]
Step 2 of 4: 3-isopropylmalate dehydratase (EC 4.2.1.33). Genes: leuC (Fraau_3196, H8L1B1), leuD (Fraau_3197, H8L1B2)
  (2R,3S)-3-isopropylmalate = (2S)-2-isopropylmalate [RHEA:32287]
Step 3 of 4: 3-isopropylmalate dehydrogenase (EC 1.1.1.85). Genes: leuB (Fraau_3198, H8L1B3)
  (2R,3S)-3-isopropylmalate + NAD(+) = 4-methyl-2-oxopentanoate + CO2 + NADH [RHEA:32271]
Step 4 of 4: branched-chain-amino-acid transaminase (EC 2.6.1.42). Genes: Fraau_1849 (H8L040)
  L-leucine + 2-oxoglutarate = 4-methyl-2-oxopentanoate + L-glutamate [RHEA:18321]
  L-isoleucine + 2-oxoglutarate = (S)-3-methyl-2-oxopentanoate + L-glutamate [RHEA:24801]
  L-valine + 2-oxoglutarate = 3-methyl-2-oxobutanoate + L-glutamate [RHEA:24813]
